Methane metabolism - Pseudomonas germanica
KEGG pathway pgf00680
Organism: Pseudomonas germanica (Prokaryotes > Bacteria > other Gammaproteobacteria > Pseudomonas)
Projected from a reference pathway through KEGG orthologs, so not all of it need apply to this organism.
Only part of this genome's gene assignments is listed here.
Class: Metabolism > Energy metabolism

[Serine biosynthesis, glycerate-3P => serine (module M00020, complete in this genome)]
(1) 3-Phospho-D-glycerate => 3-Phosphonooxypyruvate. 3-Phospho-D-glycerate + NAD+ <=> 3-Phosphonooxypyruvate + NADH + H+ (R01513, EC 1.1.1.95). Catalysed by D-3-phosphoglycerate dehydrogenase / 2-oxoglutarate reductase: serA (J0G10_29305).
(2) 3-Phosphonooxypyruvate => O-Phospho-L-serine. O-Phospho-L-serine + 2-Oxoglutarate <=> 3-Phosphonooxypyruvate + L-Glutamate (R04173, EC 2.6.1.52). Catalysed by phosphoserine aminotransferase: serC (J0G10_21835).
(3) O-Phospho-L-serine => L-Serine. O-Phospho-L-serine + H2O <=> L-Serine + Orthophosphate (R00582, EC 3.1.3.3). Catalysed by phosphoserine phosphatase: serB (J0G10_03600); phosphoserine / homoserine phosphotransferase: thrH (J0G10_10170).

[Formaldehyde assimilation, xylulose monophosphate pathway (module M00344, partly present)]
(1) Formaldehyde => Glycerone. Reaction R01440.
(2) Glycerone => Glycerone phosphate. Reaction R01011.
(3) Glycerone phosphate <=> D-Fructose 1,6-bisphosphate. D-Fructose 1,6-bisphosphate <=> Glycerone phosphate + D-Glyceraldehyde 3-phosphate (R01068, EC 4.1.2.13). Catalysed by fructose-bisphosphate aldolase, class II: fba (J0G10_28680).
(4) D-Fructose 1,6-bisphosphate => D-Fructose 6-phosphate. D-Fructose 1,6-bisphosphate + H2O <=> D-Fructose 6-phosphate + Orthophosphate (R00762, EC 3.1.3.11). Catalysed by fructose-1,6-bisphosphatase I: J0G10_02825.

[Further reactions]
- Glycine => L-Serine. 5,10-Methylenetetrahydrofolate + Glycine + H2O <=> Tetrahydrofolate + L-Serine (R00945, EC 2.1.2.1). Catalysed by glycine hydroxymethyltransferase: J0G10_08780, J0G10_26715.
- Hydroxypyruvate => D-Glycerate. D-Glycerate + NAD+ <=> Hydroxypyruvate + NADH + H+ (R01388, EC 1.1.1.29). Catalysed by glycerate dehydrogenase: J0G10_25815.
- 2-Phospho-D-glycerate <=> Phosphoenolpyruvate. 2-Phospho-D-glycerate <=> Phosphoenolpyruvate + H2O (R00658, EC 4.2.1.11). Catalysed by enolase 1/2/3: eno (J0G10_06880), eno (J0G10_22650).
- Phosphoenolpyruvate => Oxaloacetate. Orthophosphate + Oxaloacetate <=> H2O + Phosphoenolpyruvate + CO2 (R00345, EC 4.1.1.31). Catalysed by phosphoenolpyruvate carboxylase: ppc (J0G10_06630).
- Acetyl phosphate <=> Acetyl-CoA. Acetyl-CoA + Orthophosphate <=> CoA + Acetyl phosphate (R00230, EC 2.3.1.8). Catalysed by phosphate acetyltransferase: pta (J0G10_05645).
- Acetate <=> Acetyl-CoA. ATP + Acetate + CoA <=> AMP + Diphosphate + Acetyl-CoA (R00235, EC 6.2.1.1). Catalysed by acetyl-CoA synthetase: J0G10_15590, acs (J0G10_23660), acs (J0G10_26375).
- L-Serine => 5,10-Methylenetetrahydromethanopterin. L-Serine + 5,6,7,8-Tetrahydromethanopterin <=> 5,10-Methylenetetrahydromethanopterin + Glycine + H2O (R09099, EC 2.1.2.1). Catalysed by glycine hydroxymethyltransferase: J0G10_08780, J0G10_26715.
- 2-Phospho-D-glycerate <=> 3-Phospho-D-glycerate (R01518, EC 5.4.2.12). Catalysed by 2,3-bisphosphoglycerate-independent phosphoglycerate mutase: J0G10_02735, J0G10_22635.
- Formate => CO2. Formate + NAD+ <=> H+ + CO2 + NADH (R00519, EC 1.17.1.9). Catalysed by formate dehydrogenase major subunit: fdnG (J0G10_16410); formate dehydrogenase iron-sulfur subunit: fdxH (J0G10_16405).
- Pyruvate => Phosphoenolpyruvate. ATP + Pyruvate + H2O <=> AMP + Phosphoenolpyruvate + Orthophosphate (R00199, EC 2.7.9.2). Catalysed by pyruvate, water dikinase: ppsA (J0G10_10240).
- Formaldehyde => Formate. Formaldehyde + NAD+ + H2O <=> Formate + NADH + H+ (R00604, EC 1.2.1.46). Catalysed by glutathione-independent formaldehyde dehydrogenase: fdhA (J0G10_28390).
- S-(Hydroxymethyl)glutathione => S-Formylglutathione. S-(Hydroxymethyl)glutathione + NAD+ <=> S-Formylglutathione + NADH + H+ (R06983, EC 1.1.1.284). Catalysed by S-(hydroxymethyl)glutathione dehydrogenase / alcohol dehydrogenase: J0G10_06900.
- S-Formylglutathione => Formate. S-Formylglutathione + H2O <=> Formate + Glutathione (R00527, EC 3.1.2.12). Catalysed by S-formylglutathione hydrolase: fghA (J0G10_06905).

[Modules complete in this genome]
- Serine biosynthesis, glycerate-3P => serine (M00020)
